Organism: Kandleria vitulina DSM 20405. Proteins placed by automatic annotation (unreviewed entries).

Sub-pathway: L-tryptophan from chorismate
Step 2 of 5: anthranilate phosphoribosyltransferase (EC 2.4.2.18). Genes: trpD (IV49_GL000394, A0A0R2HCK2)
  N-(5-phospho-beta-D-ribosyl)anthranilate + diphosphate = 5-phospho-alpha-D-ribose 1-diphosphate + anthranilate [RHEA:11768]
Step 3 of 5: phosphoribosylanthranilate isomerase (EC 5.3.1.24). Genes: trpF (IV49_GL000396, A0A0R2HLK6)
  N-(5-phospho-beta-D-ribosyl)anthranilate = 1-(2-carboxyphenylamino)-1-deoxy-D-ribulose 5-phosphate [RHEA:21540]
Step 4 of 5: indole-3-glycerol-phosphate synthase (EC 4.1.1.48). Genes: trpC (IV49_GL000395, A0A0R2HJN4)
  1-(2-carboxyphenylamino)-1-deoxy-D-ribulose 5-phosphate + H(+) = (1S,2R)-1-C-(indol-3-yl)glycerol 3-phosphate + CO2 + H2O [RHEA:23476]
Step 5 of 5: tryptophan synthase (EC 4.2.1.20). Genes: trpA (IV49_GL000398, A0A0R2HB16), trpB (IV49_GL000397, A0A0R2HCX8)
  (1S,2R)-1-C-(indol-3-yl)glycerol 3-phosphate + L-serine = D-glyceraldehyde 3-phosphate + L-tryptophan + H2O [RHEA:10532]

Pathway: L-tryptophan biosynthesis (amino-acid biosynthesis) in Kandleria vitulina DSM 20405.
